# Polyketide sugar unit biosynthesis - Paraglaciecola psychrophila
KEGG pathway gps00523
Organism: Paraglaciecola psychrophila (Prokaryotes > Bacteria > other Gammaproteobacteria > Paraglaciecola)
The steps and any description are KEGG's general ones. This genome's genes are matched to them by orthology.
Class: Metabolism > Metabolism of terpenoids and polyketides

dTDP-L-Rha biosynthesis, Glc-1P => dTDP-L-Rha (module M00793, complete in this genome)
Step 1: D-Glucose 1-phosphate => dTDP-glucose. dTTP + D-Glucose 1-phosphate <=> Diphosphate + dTDP-glucose (R02328, EC 2.7.7.24). Catalysed by glucose-1-phosphate thymidylyltransferase: C427_1644.
Step 2: dTDP-glucose => dTDP-4-oxo-6-deoxy-D-glucose. dTDP-glucose <=> dTDP-4-oxo-6-deoxy-D-glucose + H2O (R06513, EC 4.2.1.46). Catalysed by dTDP-glucose 4,6-dehydratase: rfbB (C427_1647).
Step 3: dTDP-4-oxo-6-deoxy-D-glucose <=> dTDP-4-dehydro-beta-L-rhamnose (R06514, EC 5.1.3.13). Catalysed by dTDP-4-dehydrorhamnose 3,5-epimerase: C427_1645.
Step 4: dTDP-4-dehydro-beta-L-rhamnose => dTDP-L-rhamnose. dTDP-L-rhamnose + NADP+ <=> dTDP-4-dehydro-beta-L-rhamnose + NADPH + H+ (R02777, EC 1.1.1.133). Catalysed by dTDP-4-dehydrorhamnose reductase: C427_1646.

Modules complete in this genome
  dTDP-L-Rha biosynthesis, Glc-1P => dTDP-L-Rha (M00793)
